Glyoxylate cycle in Hafnia alvei FB1

Class: Carbohydrate metabolism. Proteins placed by automatic annotation (unreviewed entries).

Sub-pathway: (S)-malate from isocitrate
Step 2 of 2: malate synthase (EC 2.3.3.9). Genes: AT03_20055 (A0A097R6Y3)
  glyoxylate + acetyl-CoA + H2O = (S)-malate + CoA + H(+) [RHEA:18181]
